Pantothenate and CoA biosynthesis - Manis javanica (Malayan pangolin)
KEGG pathway mjv00770
Organism: Manis javanica (Malayan pangolin) (Eukaryotes > Animals > Mammals > Pholidota)
Genes are placed on KEGG's reference pathway by orthology. The organism may not use every step.
Class: Metabolism > Metabolism of cofactors and vitamins

Coenzyme A biosynthesis, pantothenate => CoA (module M00120, complete in this genome):
1. Pantothenate => D-4'-Phosphopantothenate. ATP + Pantothenate <=> ADP + D-4'-Phosphopantothenate (R03018, EC 2.7.1.33). Catalysed by type II pantothenate kinase: PANK3 (108390969), PANK2 (108393862), PANK1 (108408352).
2. D-4'-Phosphopantothenate => (R)-4'-Phosphopantothenoyl-L-cysteine. ATP + D-4'-Phosphopantothenate + L-Cysteine <=> AMP + Diphosphate + (R)-4'-Phosphopantothenoyl-L-cysteine (R04230, EC 6.3.2.51). Catalysed by phosphopantothenate---cysteine ligase (ATP): PPCS (108399394), 118969310.
3. (R)-4'-Phosphopantothenoyl-L-cysteine => Pantetheine 4'-phosphate. (R)-4'-Phosphopantothenoyl-L-cysteine <=> Pantetheine 4'-phosphate + CO2 (R03269, EC 4.1.1.36). Catalysed by phosphopantothenoylcysteine decarboxylase: PPCDC (108407978).
4. Pantetheine 4'-phosphate <=> Dephospho-CoA. ATP + Pantetheine 4'-phosphate <=> Diphosphate + Dephospho-CoA (R03035, EC 2.7.7.3). Catalysed by phosphopantetheine adenylyltransferase / dephospho-CoA kinase: COASY (108386061).
5. Dephospho-CoA => CoA. ATP + Dephospho-CoA <=> ADP + CoA (R00130, EC 2.7.1.24). Catalysed by phosphopantetheine adenylyltransferase / dephospho-CoA kinase: COASY.

Pyrimidine degradation, uracil => beta-alanine, thymine => 3-aminoisobutanoate (module M00046, complete in this genome):
1. Uracil <=> 5,6-Dihydrouracil. 5,6-Dihydrouracil + NADP+ <=> Uracil + NADPH + H+ (R00978, EC 1.3.1.2). Catalysed by dihydropyrimidine dehydrogenase (NADP+): DPYD (108383468).
2. 5,6-Dihydrouracil => 3-Ureidopropionate. 5,6-Dihydrouracil + H2O <=> 3-Ureidopropionate (R02269, EC 3.5.2.2). Catalysed by dihydropyrimidinase: DPYS (108392271).
3. 3-Ureidopropionate => beta-Alanine. 3-Ureidopropionate + H2O <=> beta-Alanine + CO2 + Ammonia (R00905, EC 3.5.1.6). Catalysed by beta-ureidopropionase: UPB1 (108398880).
4. New starting compound: Thymine => (R)-5,6-Dihydrothymine. (R)-5,6-Dihydrothymine + NADP+ <=> Thymine + NADPH + H+ (R01415, EC 1.3.1.2). Catalysed by dihydropyrimidine dehydrogenase (NADP+): DPYD.
5. (R)-5,6-Dihydrothymine => (R)-3-Ureidoisobutyrate. (R)-5,6-Dihydrothymine + H2O <=> (R)-3-Ureidoisobutyrate (R03055, EC 3.5.2.2). Catalysed by dihydropyrimidinase: DPYS.
6. (R)-3-Ureidoisobutyrate => (R)-3-Amino-2-methylpropanoate. (R)-3-Ureidoisobutyrate + H2O <=> (R)-3-Amino-2-methylpropanoate + CO2 + Ammonia (R04666, EC 3.5.1.6). Catalysed by beta-ureidopropionase: UPB1.

Further reactions:
  L-Valine <=> 3-Methyl-2-oxobutanoic acid. L-Valine + 2-Oxoglutarate <=> 3-Methyl-2-oxobutanoic acid + L-Glutamate (R01214, EC 2.6.1.42). Catalysed by branched-chain amino acid aminotransferase: BCAT2 (108400328).
  L-Aspartate => beta-Alanine. L-Aspartate <=> beta-Alanine + CO2 (R00489, EC 4.1.1.11). Catalysed by sulfinoalanine decarboxylase / aspartate 1-decarboxylase: GADL1 (108391857), CSAD (108405397).
  3-Aminopropanal => beta-Alanine. 3-Aminopropanal + NAD+ + H2O <=> beta-Alanine + NADH + H+ (R00904, EC 1.2.1.3). Catalysed by aldehyde dehydrogenase (NAD+): ALDH16A1 (108400301), ALDH2 (108406796), ALDH3A2 (108409202), ALDH1B1 (108410110).
  Pantetheine 4'-phosphate <=> Dephospho-CoA. Dephospho-CoA + H2O <=> Pantetheine 4'-phosphate + AMP (R03036, EC 3.6.1.9). Catalysed by ectonucleotide pyrophosphatase/phosphodiesterase family member 1/3: ENPP1 (108398571), ENPP3 (108408882).
  CoA + Apo-[acyl-carrier protein] => Acyl-carrier protein + Adenosine 3',5'-bisphosphate. CoA + Apo-[acyl-carrier protein] <=> Adenosine 3',5'-bisphosphate + Acyl-carrier protein (R01625, EC 2.7.8.-). Catalysed by 4'-phosphopantetheinyl transferase: AASDHPPT (108409654).
  Pantetheine => Pantetheine 4'-phosphate. ATP + Pantetheine <=> ADP + Pantetheine 4'-phosphate (R02971, EC 2.7.1.33). Catalysed by type II pantothenate kinase: PANK3, PANK2, PANK1.
  Pantetheine => Pantothenate. Pantetheine + H2O <=> Pantothenate + Cysteamine (R02973, EC 3.5.1.92). Catalysed by pantetheine hydrolase: VNN2 (108397063), 108398567, VNN1 (108398575).
  N-((R)-Pantothenoyl)-L-cysteine => (R)-4'-Phosphopantothenoyl-L-cysteine. ATP + N-((R)-Pantothenoyl)-L-cysteine <=> ADP + (R)-4'-Phosphopantothenoyl-L-cysteine (R04391, EC 2.7.1.33). Catalysed by type II pantothenate kinase: PANK3, PANK2, PANK1.

Modules complete in this genome:
  Pyrimidine degradation, uracil => beta-alanine, thymine => 3-aminoisobutanoate (M00046)
  Coenzyme A biosynthesis, pantothenate => CoA (M00120)
